One subsystem of 755172.32 (emmamglass/ProbioticsAndWomensHealth), a genome-scale metabolic model of Aedoeadaptatus coxii: 11 reactions and 12 genes.
The model file names no subsystems; reactions are grouped by the subsystem or pathway that their identifiers have in BiGG, VMH, KEGG or MetaCyc, so a group may be only a fragment of its pathway.
The model names genes by KEGG entries, such as piv:NCTC13079_00971. These are probably homologs, not this organism's own genes.

- Ribose 1-phosphate <-> alpha-D-Ribose 5-phosphate in the cytosol. Phosphoglucomutase (EC 5.4.2.2, 5.4.2.7), encoded by piv:NCTC13079_00971 or salx:SALLE_v1c03860.
- D-Xylulose5-phosphate + alpha-D-Ribose 5-phosphate <-> Glyceraldehyde3-phosphate + Sedoheptulose7-phosphate in the cytosol. Transketolase (EC 2.2.1.1), encoded by piv:NCTC13079_01036.
- D-Xylulose5-phosphate + D-Erythrose4-phosphate <-> 6-O-phosphonato-beta-D-fructofuranose + Glyceraldehyde3-phosphate in the cytosol. D-Fructose 6-phosphate:D-glyceraldehyde-3-phosphate glycolaldehyde transferase (EC 2.2.1.1), encoded by piv:NCTC13079_01036.
- deoxyribose-5-phosphate <-> Acetaldehyde + Glyceraldehyde3-phosphate in the cytosol. 2-Deoxy-D-Ribose-5-Phosphate Acetaldehyde-Lyase (D-Glyceraldehyde-3-Phosphate-Forming) (EC 4.1.2.4), encoded by piv:NCTC13079_00938.
- Glyceraldehyde3-phosphate + Sedoheptulose7-phosphate <-> D-fructose-6-phosphate + D-Erythrose4-phosphate in the cytosol. Transaldolase (EC 2.2.1.2), encoded by piv:NCTC13079_00834.
- ATP + Glycerate <-> ADP + H+ + 2-Phospho-D-glycerate in the cytosol. ATP:(R)-glycerate 2-phosphotransferase (EC 2.7.1.-, 2.7.1.165, 2.7.1.31), encoded by caer:CSV91_07250.
- D-Ribose + ATP <-> ADP + H+ + ribose-5-phosphate in the cytosol. Ribokinase (EC 2.7.1.15), encoded by mbj:KQ51_01759.
- ribose-5-phosphate <-> D-Ribulose5-phosphate in the cytosol. 5-phosphoribose isomerase (EC 5.3.1.6), encoded by piv:NCTC13079_00317 or pcay:FRD00_24375 or tte:TTE0146.
- D-Ribulose5-phosphate <-> D-Xylulose5-phosphate in the cytosol. Erythrose-4-Phosphate Epimerase (EC 5.1.3.1), encoded by piv:NCTC13079_00776.
- ATP + ribose-5-phosphate <-> AMP + H+ + PRPP in the cytosol. 5-phosphoribose pyrophosphorylase (EC 2.7.6.1), encoded by piv:NCTC13079_00534.
- ADP + H+ + deoxyribose-5-phosphate <-> Thyminose + ATP in the cytosol. Deoxyribokinase (EC 2.7.1.15), encoded by mbj:KQ51_01759.

Genes: piv:NCTC13079_00776, piv:NCTC13079_00971, salx:SALLE_v1c03860, piv:NCTC13079_00317, pcay:FRD00_24375, tte:TTE0146, piv:NCTC13079_01036, piv:NCTC13079_00938, piv:NCTC13079_00534, piv:NCTC13079_00834, caer:CSV91_07250, mbj:KQ51_01759

Subsystem: Pentose phosphate pathway